27 > 16 > 2 > 2
Solanum tuberosum, MapMan bin assignment (Mercator4 v7, UniTato)

Identifier: 27.16.2.2
Parent bin: 27 > 16 > 2

Genes assigned to this bin (2):
- Soltu.DM.04G035950
- Soltu.DM.02G024520
